Organism: Chlamydomonas reinhardtii
Source: MapMan bin assignment (PLAZA 5.0)

Genes assigned to this bin (1):
- CHLRE_10g448700v5 (uncharacterized protein)

MapMan bin: Chromatin organisation > nucleosome remodeling > SWI/SNF chromatin remodeling complexes > core modules > component SWP73
Identifier: 12.4.1.1.3
Parent bin: Chromatin organisation > nucleosome remodeling > SWI/SNF chromatin remodeling complexes > core modules
